Fatty acid synthesis in Bifidobacterium adolescentis ERR2230077
Subsystem of AGORA2 Bifidobacterium adolescentis ERR2230077, a genome-scale metabolic model of Bifidobacterium adolescentis ERR2230077, version 2.01. It holds 97 reactions and 6 genes.

- 10-methyl-3-oxo-undecanoyl-ACP + H+ + NADPH <=> 10-methyl-3-hydroxy-undecanoyl-ACP + NADP+ in the cytosol. 10-methyl-3-oxo-undecanoyl-ACPNADP+ oxidoreductase (EC 1.1.1.100), encoded by ERR2230077.contigs.RAST.CDS.1761 or ERR2230077.contigs.RAST.CDS.1711.
- 12-methyl-3-oxo-tridecanoyl-ACP + H+ + NADPH <=> 12-methyl-3-hydroxy-tridecanoyl-ACP + NADP+ in the cytosol. 12-methyl-3-oxo-tridecanoyl-ACPNADP+ oxidoreductase (EC 1.1.1.100), encoded by ERR2230077.contigs.RAST.CDS.1761 or ERR2230077.contigs.RAST.CDS.1711.
- 14-methyl-3-oxo-pentadecanoyl-ACP + H+ + NADPH <=> 14-methyl-3-hydroxy-pentadecanoyl-ACP + NADP+ in the cytosol. 14-methyl-3-oxo-pentadecanoyl-ACPNADP+ oxidoreductase (EC 1.1.1.100), encoded by ERR2230077.contigs.RAST.CDS.1761 or ERR2230077.contigs.RAST.CDS.1711.
- 4-methyl-3-oxo-pentanoyl-ACP + H+ + NADPH <=> 4-methyl-3-hydroxy-pentanoyl-ACP + NADP+ in the cytosol. 4-methyl-3-oxo-pentanoyl-ACPNADP+ oxidoreductase (EC 1.1.1.100), encoded by ERR2230077.contigs.RAST.CDS.1711 or ERR2230077.contigs.RAST.CDS.1761.
- 6-methyl-3-oxo-heptanoyl-ACP + H+ + NADPH <=> 6-methyl-3-hydroxy-heptanoyl-ACP + NADP+ in the cytosol. 6-methyl-3-oxo-heptanoyl-ACPNADP+ oxidoreductase (EC 1.1.1.100), encoded by ERR2230077.contigs.RAST.CDS.1711 or ERR2230077.contigs.RAST.CDS.1761.
- 8-methyl-3-oxo-nonanoyl-ACP + H+ + NADPH <=> 8-methyl-3-hydroxy-nonanoyl-ACP + NADP+ in the cytosol. 8-methyl-3-oxo-nonanoyl-ACPNADP+ oxidoreductase (EC 1.1.1.100), encoded by ERR2230077.contigs.RAST.CDS.1711 or ERR2230077.contigs.RAST.CDS.1761.
- 3-methylbutanoyl-ACP,isovaleryl-ACP + H+ + Malonyl-[acyl-carrier protein] => 5-methyl-3-oxo-hexanoyl-ACP + acyl carrier protein + CO2 in the cytosol. 3-methylbutanoyl-ACPmalonyl-[acyl-carrier-protein] C-acyltransferase (decarboxylating) (EC 2.3.1.41), no gene assigned.
- 5-methyl-3-oxo-hexanoyl-ACP + H+ + NADPH <=> 5-methyl-3-hydroxy-hexanoyl-ACP + NADP+ in the cytosol. 5-methyl-3-oxo-hexanoyl-ACPNADP+ oxidoreductase (EC 1.1.1.100), encoded by ERR2230077.contigs.RAST.CDS.1711 or ERR2230077.contigs.RAST.CDS.1761.
- 5-methyl-3-hydroxy-hexanoyl-ACP => 5-methyl-trans-hex-2-enoyl-ACP + H2O in the cytosol. 5-methyl-3-hydroxy-hexanoyl-ACP hydro-lyase (EC 4.2.1.59), no gene assigned.
- 5-methyl-trans-hex-2-enoyl-ACP + H+ + NADPH => 5-methyl-hexanoyl-ACP + NADP+ in the cytosol. 5mthex2eACP[c][e]:nad[c]P+ oxidoreductase (A-specific) (EC 1.3.1.10), no gene assigned.
- 5-methyl-hexanoyl-ACP + H+ + Malonyl-[acyl-carrier protein] => 7-methyl-3-oxo-octanoyl-ACP + acyl carrier protein + CO2 in the cytosol. 5-methyl-hexanoyl-ACPmalonyl-[acyl-carrier-protein] C-acyltransferase (decarboxylating) (EC 2.3.1.41), no gene assigned.
- 7-methyl-3-oxo-octanoyl-ACP + H+ + NADPH <=> 7-methyl-3-hydroxy-octanoyl-ACP + NADP+ in the cytosol. 7-methyl-3-oxo-octanoyl-ACPNADP+ oxidoreductase (EC 1.1.1.100), encoded by ERR2230077.contigs.RAST.CDS.1711 or ERR2230077.contigs.RAST.CDS.1761.
- 7-methyl-3-hydroxy-octanoyl-ACP => 7-methyl-trans-oct-2-enoyl-ACP + H2O in the cytosol. 7-methyl-3-hydroxy-octanoyl-ACP hydro-lyase (EC 4.2.1.59), no gene assigned.
- 7-methyl-trans-oct-2-enoyl-ACP + H+ + NADPH => 7-methyl-octanoyl-ACP + NADP+ in the cytosol. 7mtoct2eACP[c][e]:nad[c]P+ oxidoreductase (A-specific) (EC 1.3.1.10), no gene assigned.
- 7-methyl-octanoyl-ACP + H+ + Malonyl-[acyl-carrier protein] => 9-methyl-3-oxo-decanoyl-ACP + acyl carrier protein + CO2 in the cytosol. 7-methyl-octanoyl-ACPmalonyl-[acyl-carrier-protein] C-acyltransferase (decarboxylating) (EC 2.3.1.41), no gene assigned.
- 9-methyl-3-oxo-decanoyl-ACP + H+ + NADPH <=> 9-methyl-3-hydroxy-decanoyl-ACP + NADP+ in the cytosol. 9-methyl-3-oxo-decanoyl-ACPNADP+ oxidoreductase (EC 1.1.1.100), encoded by ERR2230077.contigs.RAST.CDS.1711 or ERR2230077.contigs.RAST.CDS.1761.
- 9-methyl-3-hydroxy-decanoyl-ACP => 9-methyl-trans-dec-2-enoyl-ACP + H2O in the cytosol. 9-methyl-3-hydroxy-decanoyl-ACP hydro-lyase (EC 4.2.1.59), no gene assigned.
- 9-methyl-trans-dec-2-enoyl-ACP + H+ + NADH => 9-methyl-decanoyl-ACP + NAD+ in the cytosol. 9-methyl-trans-dec-2-enoyl-ACPNAD+ oxidoreductase (A-specific) (EC 1.3.1.9), no gene assigned.
- 9-methyl-decanoyl-ACP + H+ + Malonyl-[acyl-carrier protein] => 11-methyl-3-oxo-dodecanoyl-ACP + acyl carrier protein + CO2 in the cytosol. 9-methyl-decanoyl-ACPmalonyl-[acyl-carrier-protein] C-acyltransferase (decarboxylating) (EC 2.3.1.41), no gene assigned.
- 11-methyl-3-oxo-dodecanoyl-ACP + H+ + NADPH <=> 11-methyl-3-hydroxy-dodecanoyl-ACP + NADP+ in the cytosol. 11-methyl-3-oxo-dodecanoyl-ACPNADP+ oxidoreductase (EC 1.1.1.100), encoded by ERR2230077.contigs.RAST.CDS.1761 or ERR2230077.contigs.RAST.CDS.1711.
- 11-methyl-3-hydroxy-dodecanoyl-ACP => 11-methyl-trans-dodec-2-enoyl-ACP + H2O in the cytosol. 11-methyl-3-hydroxy-dodecanoyl-ACP hydro-lyase (EC 4.2.1.59), no gene assigned.
- 11-methyl-trans-dodec-2-enoyl-ACP + H+ + NADH => 11-methyl-dodecanoyl-ACP + NAD+ in the cytosol. 11-methyl-trans-dodec-2-enoyl-ACPNAD+ oxidoreductase (A-specific) (EC 1.3.1.9), no gene assigned.
- 11-methyl-dodecanoyl-ACP + H+ + Malonyl-[acyl-carrier protein] => 13-methyl-3-oxo-tetra-decanoyl-ACP + acyl carrier protein + CO2 in the cytosol. 11-methyl-dodecanoyl-ACPmalonyl-[acyl-carrier-protein] C-acyltransferase (decarboxylating) (EC 2.3.1.41), no gene assigned.
- 13-methyl-3-oxo-tetra-decanoyl-ACP + H+ + NADPH <=> 13-methyl-3-hydroxy-tetra-decanoyl-ACP + NADP+ in the cytosol. 13-methyl-3-oxo-tetra-decanoyl-ACPNADP+ oxidoreductase (EC 1.1.1.100), encoded by ERR2230077.contigs.RAST.CDS.1761 or ERR2230077.contigs.RAST.CDS.1711.
- 13-methyl-3-hydroxy-tetra-decanoyl-ACP => 13-methyl-trans-tetra-dec-2-enoyl-ACP + H2O in the cytosol. 13-methyl-3-hydroxy-tetra-decanoyl-ACP hydro-lyase (EC 4.2.1.59), no gene assigned.
- 13-methyl-trans-tetra-dec-2-enoyl-ACP + H+ + NADH => 13-methyl-tetra-decanoyl-ACP + NAD+ in the cytosol. 13-methyl-trans-tetra-dec-2-enoyl-ACPNAD+ oxidoreductase (A-specific) (EC 1.3.1.9), no gene assigned.
- 13-methyl-tetra-decanoyl-ACP + H+ + Malonyl-[acyl-carrier protein] => 15-methyl-3-oxo-hexa-decanoyl-ACP + acyl carrier protein + CO2 in the cytosol. 13-methyl-tetra-decanoyl-ACPmalonyl-[acyl-carrier-protein] C-acyltransferase (decarboxylating) (EC 2.3.1.41), no gene assigned.
- 15-methyl-3-oxo-hexa-decanoyl-ACP + H+ + NADPH <=> 15-methyl-3-hydroxy-hexa-decanoyl-ACP + NADP+ in the cytosol. 15-methyl-3-oxo-hexa-decanoyl-ACPNADP+ oxidoreductase (EC 1.1.1.100), encoded by ERR2230077.contigs.RAST.CDS.1711 or ERR2230077.contigs.RAST.CDS.1761.
- 15-methyl-3-hydroxy-hexa-decanoyl-ACP => 15-methyl-trans-hexa-dec-2-enoyl-ACP + H2O in the cytosol. 15-methyl-3-hydroxy-hexa-decanoyl-ACP hydro-lyase (EC 4.2.1.59), no gene assigned.
- 15-methyl-trans-hexa-dec-2-enoyl-ACP + H+ + NADPH => 15-methyl-hexa-decanoyl-ACP + NADP+ in the cytosol. 15mtpalm2eACP[c][e]:nad[c]P+ oxidoreductase (A-specific) (EC 1.3.1.10), no gene assigned.
- 2-methylbutanoyl-ACP,2-methylbutyryl-ACP + H+ + Malonyl-[acyl-carrier protein] => 4-methyl-3-oxo-hexanoyl-ACP + acyl carrier protein + CO2 in the cytosol. 4-methyl-3-oxo-hexanoyl-ACPmalonyl-[acyl-carrier-protein] C-acyltransferase (decarboxylating) (EC 2.3.1.41), no gene assigned.
- 4-methyl-3-oxo-hexanoyl-ACP + H+ + NADPH <=> 4-methyl-3-hydroxy-hexanoyl-ACP + NADP+ in the cytosol. 4-methyl-3-oxo-hexanoyl-ACPNADP+ oxidoreductase (EC 1.1.1.100), encoded by ERR2230077.contigs.RAST.CDS.1761 or ERR2230077.contigs.RAST.CDS.1711.
- 4-methyl-3-hydroxy-hexanoyl-ACP => 4-methyl-trans-hex-2-enoyl-ACP + H2O in the cytosol. 4-methyl-3-hydroxy-hexanoyl-ACP hydro-lyase (EC 4.2.1.59), no gene assigned.
- 4-methyl-trans-hex-2-enoyl-ACP + H+ + NADPH => 4-methyl-hexanoyl-ACP + NADP+ in the cytosol. 4mthex2eACP[c][e]:nad[c]P+ oxidoreductase (A-specific) (EC 1.3.1.10), no gene assigned.
- 4-methyl-hexanoyl-ACP + H+ + Malonyl-[acyl-carrier protein] => 6-methyl-3-oxo-octanoyl-ACP + acyl carrier protein + CO2 in the cytosol. 4-methyl-hexanoyl-ACPmalonyl-[acyl-carrier-protein] C-acyltransferase (decarboxylating) (EC 2.3.1.41), no gene assigned.
- 6-methyl-3-oxo-octanoyl-ACP + H+ + NADPH <=> 6-methyl-3-hydroxy-octanoyl-ACP + NADP+ in the cytosol. 6-methyl-3-oxo-octanoyl-ACPNADP+ oxidoreductase (EC 1.1.1.100), encoded by ERR2230077.contigs.RAST.CDS.1761 or ERR2230077.contigs.RAST.CDS.1711.
- 6-methyl-3-hydroxy-octanoyl-ACP => 6-methyl-trans-oct-2-enoyl-ACP + H2O in the cytosol. 6-methyl-3-hydroxy-octanoyl-ACP hydro-lyase (EC 4.2.1.59), no gene assigned.
- 6-methyl-trans-oct-2-enoyl-ACP + H+ + NADH => 6-methyl-octanoyl-ACP + NAD+ in the cytosol. 6-methyl-trans-oct-2-enoyl-ACPNAD+ oxidoreductase (A-specific) (EC 1.3.1.9), no gene assigned.
- 6-methyl-octanoyl-ACP + H+ + Malonyl-[acyl-carrier protein] => 8-methyl-3-oxo-decanoyl-ACP + acyl carrier protein + CO2 in the cytosol. 6-methyl-octanoyl-ACPmalonyl-[acyl-carrier-protein] C-acyltransferase (decarboxylating) (EC 2.3.1.41), no gene assigned.
- 8-methyl-3-oxo-decanoyl-ACP + H+ + NADPH <=> 8-methyl-3-hydroxy-decanoyl-ACP + NADP+ in the cytosol. 8-methyl-3-oxo-decanoyl-ACPNADP+ oxidoreductase (EC 1.1.1.100), encoded by ERR2230077.contigs.RAST.CDS.1761 or ERR2230077.contigs.RAST.CDS.1711.
- 8-methyl-3-hydroxy-decanoyl-ACP => 8-methyl-trans-dec-2-enoyl-ACP + H2O in the cytosol. 8-methyl-3-hydroxy-decanoyl-ACP hydro-lyase (EC 4.2.1.59), no gene assigned.
- 8-methyl-trans-dec-2-enoyl-ACP + H+ + NADH => 8-methyl-decanoyl-ACP + NAD+ in the cytosol. 8-methyl-trans-dec-2-enoyl-ACPNAD+ oxidoreductase (A-specific) (EC 1.3.1.9), no gene assigned.
- 8-methyl-decanoyl-ACP + H+ + Malonyl-[acyl-carrier protein] => 10-methyl-3-oxo-dodecanoyl-ACP + acyl carrier protein + CO2 in the cytosol. 8-methyl-decanoyl-ACPmalonyl-[acyl-carrier-protein] C-acyltransferase (decarboxylating) (EC 2.3.1.41), no gene assigned.
- 10-methyl-3-oxo-dodecanoyl-ACP + H+ + NADPH <=> 10-methyl-3-hydroxy-dodecanoyl-ACP + NADP+ in the cytosol. 10-methyl-3-oxo-dodecanoyl-ACPNADP+ oxidoreductase (EC 1.1.1.100), encoded by ERR2230077.contigs.RAST.CDS.1711 or ERR2230077.contigs.RAST.CDS.1761.
- 10-methyl-3-hydroxy-dodecanoyl-ACP => 10-methyl-trans-dodec-2-enoyl-ACP + H2O in the cytosol. 10-methyl-3-hydroxy-dodecanoyl-ACP hydro-lyase (EC 4.2.1.59), no gene assigned.
- 10-methyl-trans-dodec-2-enoyl-ACP + H+ + NADPH => 10-methyl-dodecanoyl-ACP + NADP+ in the cytosol. 10mtddec2eACP[c][e]:nad[c]P+ oxidoreductase (A-specific) (EC 1.3.1.10), no gene assigned.
- 10-methyl-dodecanoyl-ACP + H+ + Malonyl-[acyl-carrier protein] => 12-methyl-3-oxo-tetra-decanoyl-ACP + acyl carrier protein + CO2 in the cytosol. 10-methyl-dodecanoyl-ACPmalonyl-[acyl-carrier-protein] C-acyltransferase (decarboxylating) (EC 2.3.1.41), no gene assigned.
- 12-methyl-3-oxo-tetra-decanoyl-ACP + H+ + NADPH <=> 12-methyl-3-hydroxy-tetra-decanoyl-ACP + NADP+ in the cytosol. 12-methyl-3-oxo-tetra-decanoyl-ACPNADP+ oxidoreductase (EC 1.1.1.100), encoded by ERR2230077.contigs.RAST.CDS.1761 or ERR2230077.contigs.RAST.CDS.1711.
- 12-methyl-3-hydroxy-tetra-decanoyl-ACP => 12-methyl-trans-tetra-dec-2-enoyl-ACP + H2O in the cytosol. 12-methyl-3-hydroxy-tetra-decanoyl-ACP hydro-lyase (EC 4.2.1.59), no gene assigned.
- 12-methyl-trans-tetra-dec-2-enoyl-ACP + H+ + NADH => 12-methyl-tetra-decanoyl-ACP + NAD+ in the cytosol. 12-methyl-trans-tetra-dec-2-enoyl-ACPNAD+ oxidoreductase (A-specific) (EC 1.3.1.9), no gene assigned.
- 12-methyl-tetra-decanoyl-ACP + H+ + Malonyl-[acyl-carrier protein] => 14-methyl-3-oxo-hexa-decanoyl-ACP + acyl carrier protein + CO2 in the cytosol. 12-methyl-tetra-decanoyl-ACPmalonyl-[acyl-carrier-protein] C-acyltransferase (decarboxylating) (EC 2.3.1.41), no gene assigned.
- 14-methyl-3-oxo-hexa-decanoyl-ACP + H+ + NADPH <=> 14-methyl-3-hydroxy-hexa-decanoyl-ACP + NADP+ in the cytosol. 14-methyl-3-oxo-hexa-decanoyl-ACPNADP+ oxidoreductase (EC 1.1.1.100), encoded by ERR2230077.contigs.RAST.CDS.1761 or ERR2230077.contigs.RAST.CDS.1711.
- 14-methyl-3-hydroxy-hexa-decanoyl-ACP => 14-methyl-trans-hexa-dec-2-enoyl-ACP + H2O in the cytosol. 14-methyl-3-hydroxy-hexa-decanoyl-ACP hydro-lyase (EC 4.2.1.59), no gene assigned.
- 14-methyl-trans-hexa-dec-2-enoyl-ACP + H+ + NADPH => 14-methyl-hexa-decanoyl-ACP + NADP+ in the cytosol. 14mtpalm2eACP[c][e]:nad[c]P+ oxidoreductase (A-specific) (EC 1.3.1.10), no gene assigned.
- ATP + CoA + tetradecanoate (n-C14:0) => AMP + Diphosphate + Tetradecanoyl-CoA (n-C14:0CoA) in the cytosol. Fatty-Acid- Coenzyme A Ligase (Tetradecanoate) (EC 6.2.1.3), encoded by ERR2230077.contigs.RAST.CDS.1588 or ERR2230077.contigs.RAST.CDS.362 or ERR2230077.contigs.RAST.CDS.1593 or ERR2230077.contigs.RAST.CDS.1535.
- ATP + CoA + Hexadecanoate (n-C16:0) => AMP + Palmitoyl-CoA (n-C16:0CoA) + Diphosphate in the cytosol. C160 Fatty Acid Activation (EC 6.2.1.3), encoded by ERR2230077.contigs.RAST.CDS.362 or ERR2230077.contigs.RAST.CDS.1588 or ERR2230077.contigs.RAST.CDS.1535 or ERR2230077.contigs.RAST.CDS.1593.
- ATP + CoA + Hexadecenoate (n-C16:1) <=> AMP + Hexadecenoyl-CoA (n-C16:1CoA) + Diphosphate in the cytosol. Fatty-Acid- Coenzyme A Ligase (Hexadecenoate), encoded by ERR2230077.contigs.RAST.CDS.1535 or ERR2230077.contigs.RAST.CDS.1593 or ERR2230077.contigs.RAST.CDS.362 or ERR2230077.contigs.RAST.CDS.1588.
- ATP + CoA + octadecanoate (n-C18:0) => AMP + Diphosphate + Stearoyl-CoA (n-C18:0CoA) in the cytosol. C180 Fatty Acid Activation (EC 6.2.1.3), encoded by ERR2230077.contigs.RAST.CDS.1588 or ERR2230077.contigs.RAST.CDS.362 or ERR2230077.contigs.RAST.CDS.1535 or ERR2230077.contigs.RAST.CDS.1593.
- ATP + CoA + octadecenoate (n-C18:1) => AMP + Octadecenoyl-CoA (n-C18:1CoA) + Diphosphate in the cytosol. C181 Fatty Acid Activation (EC 6.2.1.3), encoded by ERR2230077.contigs.RAST.CDS.1593 or ERR2230077.contigs.RAST.CDS.1535 or ERR2230077.contigs.RAST.CDS.362 or ERR2230077.contigs.RAST.CDS.1588.
- ATP + CoA + Fatty acid (Anteiso-C15:0) <=> fa4coa,Anteiso-C15:0 CoA Anteisopentadecanoyl-CoA + AMP + Diphosphate in the cytosol. fatty-acid--CoA ligase (ANTEISO15) (EC 6.2.1.3), encoded by ERR2230077.contigs.RAST.CDS.1593 or ERR2230077.contigs.RAST.CDS.1535 or ERR2230077.contigs.RAST.CDS.1588 or ERR2230077.contigs.RAST.CDS.362.
- ATP + CoA + Fatty acid (Anteiso-C17:0) <=> fa12coa,Anteiso-C17:0 CoA Anteisoheptadecanoyl-CoA + AMP + Diphosphate in the cytosol. fatty-acid--CoA ligase (ANTEISO17) (EC 6.2.1.3), encoded by ERR2230077.contigs.RAST.CDS.1593 or ERR2230077.contigs.RAST.CDS.1535 or ERR2230077.contigs.RAST.CDS.362 or ERR2230077.contigs.RAST.CDS.1588.
- ATP + CoA + Fatty acid (Iso-C14:0) <=> AMP + fa1coa,Iso-C14:0 CoA Isotetradecanoyl-CoA + Diphosphate in the cytosol. fatty-acid--CoA ligase (ISO14) (EC 6.2.1.3), encoded by ERR2230077.contigs.RAST.CDS.362 or ERR2230077.contigs.RAST.CDS.1588 or ERR2230077.contigs.RAST.CDS.1593 or ERR2230077.contigs.RAST.CDS.1535.
- ATP + CoA + Fatty acid (Iso-C15:0) <=> AMP + fa3coa,Iso-C15:0 CoA Isopentadecanoyl-CoA + Diphosphate in the cytosol. fatty-acid--CoA ligase (ISO15) (EC 6.2.1.3), encoded by ERR2230077.contigs.RAST.CDS.1535 or ERR2230077.contigs.RAST.CDS.1593 or ERR2230077.contigs.RAST.CDS.362 or ERR2230077.contigs.RAST.CDS.1588.
- ATP + CoA + Fatty acid (iso-C16:0) <=> AMP + fa6coa,Iso-C16:0 CoA Isohexadecanoyl-CoA + Diphosphate in the cytosol. fatty-acid--CoA ligase (ISO16) (EC 6.2.1.3), encoded by ERR2230077.contigs.RAST.CDS.362 or ERR2230077.contigs.RAST.CDS.1588 or ERR2230077.contigs.RAST.CDS.1593 or ERR2230077.contigs.RAST.CDS.1535.
- ATP + CoA + Fatty acid (Iso-C17:0) <=> AMP + fa11coa, Iso-C17:0 CoA Isoheptadecanoyl-CoA + Diphosphate in the cytosol. fatty-acid--CoA ligase (ISO17) (EC 6.2.1.3), encoded by ERR2230077.contigs.RAST.CDS.1535 or ERR2230077.contigs.RAST.CDS.1593 or ERR2230077.contigs.RAST.CDS.362 or ERR2230077.contigs.RAST.CDS.1588.
- Acetyl-ACP + H+ + Malonyl-[acyl-carrier protein] => acyl carrier protein + Acetoacetyl-ACP + CO2 in the cytosol. beta-ketoacyl-ACP synthase (EC 2.3.1.41), no gene assigned.
- Acetoacetyl-ACP + H+ + NADPH <=> (3R)-3-Hydroxyacyl-[acyl-carrier protein] + NADP+ in the cytosol. 3-oxoacyl-[acyl-carrier-protein] reductase (n-C4:0) (EC 1.1.1.100), encoded by ERR2230077.contigs.RAST.CDS.1761 or ERR2230077.contigs.RAST.CDS.1711.
- (3R)-3-Hydroxyacyl-[acyl-carrier protein] => But-2-enoyl-[acyl-carrier protein] + H2O in the cytosol. 3-hydroxyacyl-[acyl-carrier-protein] dehydratase (n-C4:0) (EC 4.2.1.59), no gene assigned.
- But-2-enoyl-[acyl-carrier protein] + H+ + NADH => Butyryl-ACP (n-C4:0ACP) + NAD+ in the cytosol. enoyl-[acyl-carrier-protein] reductase (NADH) (n-C4:0) (EC 1.3.1.9), no gene assigned.
- Butyryl-ACP (n-C4:0ACP) + H+ + Malonyl-[acyl-carrier protein] => 3-Oxohexanoyl-[acyl-carrier protein] + acyl carrier protein + CO2 in the cytosol. 3-oxoacyl-[acyl-carrier-protein] synthase (n-C6:0) (EC 2.3.1.41), no gene assigned.
- 3-Oxohexanoyl-[acyl-carrier protein] + H+ + NADPH <=> (R)-3-Hydroxyhexanoyl-[acyl-carrier protein] + NADP+ in the cytosol. 3-oxoacyl-[acyl-carrier-protein] reductase (n-C6:0) (EC 1.1.1.100), encoded by ERR2230077.contigs.RAST.CDS.1761 or ERR2230077.contigs.RAST.CDS.1711.
- (R)-3-Hydroxyhexanoyl-[acyl-carrier protein] => H2O + trans-Hex-2-enoyl-[acyl-carrier protein] in the cytosol. 3-hydroxyacyl-[acyl-carrier-protein] dehydratase (n-C6:0) (EC 4.2.1.59), no gene assigned.
- H+ + NADH + trans-Hex-2-enoyl-[acyl-carrier protein] => Hexanoyl-ACP (n-C6:0ACP) + NAD+ in the cytosol. enoyl-[acyl-carrier-protein] reductase (NADH) (n-C6:0) (EC 1.3.1.9), no gene assigned.
- H+ + Hexanoyl-ACP (n-C6:0ACP) + Malonyl-[acyl-carrier protein] => 3-Oxooctanoyl-[acyl-carrier protein] + acyl carrier protein + CO2 in the cytosol. 3-oxoacyl-[acyl-carrier-protein] synthase (n-C8:0) (EC 2.3.1.41), no gene assigned.
- 3-Oxooctanoyl-[acyl-carrier protein] + H+ + NADPH <=> (R)-3-Hydroxyoctanoyl-[acyl-carrier protein] + NADP+ in the cytosol. 3-oxoacyl-[acyl-carrier-protein] reductase (n-C8:0) (EC 1.1.1.100), encoded by ERR2230077.contigs.RAST.CDS.1761 or ERR2230077.contigs.RAST.CDS.1711.
- (R)-3-Hydroxyoctanoyl-[acyl-carrier protein] => H2O + trans-Oct-2-enoyl-[acyl-carrier protein] in the cytosol. 3-hydroxyacyl-[acyl-carrier-protein] dehydratase (n-C8:0) (EC 4.2.1.59), no gene assigned.
- H+ + NADH + trans-Oct-2-enoyl-[acyl-carrier protein] => NAD+ + Octanoyl-ACP (n-C8:0ACP) in the cytosol. enoyl-[acyl-carrier-protein] reductase (NADH) (n-C8:0) (EC 1.3.1.9), no gene assigned.
- H+ + Malonyl-[acyl-carrier protein] + Octanoyl-ACP (n-C8:0ACP) => 3-Oxodecanoyl-[acyl-carrier protein] + acyl carrier protein + CO2 in the cytosol. 3-oxoacyl-[acyl-carrier-protein] synthase (n-C10:0) (EC 2.3.1.41), no gene assigned.
- 3-Oxodecanoyl-[acyl-carrier protein] + H+ + NADPH <=> (R)-3-Hydroxydecanoyl-[acyl-carrier protein] + NADP+ in the cytosol. 3-oxoacyl-[acyl-carrier-protein] reductase (n-C10:0) (EC 1.1.1.100), encoded by ERR2230077.contigs.RAST.CDS.1761 or ERR2230077.contigs.RAST.CDS.1711.
- (R)-3-Hydroxydecanoyl-[acyl-carrier protein] => H2O + trans-Dec-2-enoyl-[acyl-carrier protein] in the cytosol. 3-hydroxyacyl-[acyl-carrier-protein] dehydratase (n-C10:0) (EC 4.2.1.59), no gene assigned.
- H+ + NADH + trans-Dec-2-enoyl-[acyl-carrier protein] => Decanoyl-ACP (n-C10:0ACP) + NAD+ in the cytosol. enoyl-[acyl-carrier-protein] reductase (NADH) (n-C10:0) (EC 1.3.1.9), no gene assigned.
- Decanoyl-ACP (n-C10:0ACP) + H+ + Malonyl-[acyl-carrier protein] => 3-Oxododecanoyl-[acyl-carrier protein] + acyl carrier protein + CO2 in the cytosol. 3-oxoacyl-[acyl-carrier-protein] synthase (n-C12:0) (EC 2.3.1.41), no gene assigned.
- 3-Oxododecanoyl-[acyl-carrier protein] + H+ + NADPH <=> (R)-3-Hydroxydodecanoyl-[acyl-carrier protein] + NADP+ in the cytosol. 3-oxoacyl-[acyl-carrier-protein] reductase (n-C12:0) (EC 1.1.1.100), encoded by ERR2230077.contigs.RAST.CDS.1711 or ERR2230077.contigs.RAST.CDS.1761.
- (R)-3-Hydroxydodecanoyl-[acyl-carrier protein] => H2O + trans-Dodec-2-enoyl-[acyl-carrier protein] in the cytosol. 3-hydroxyacyl-[acyl-carrier-protein] dehydratase (n-C12:0) (EC 4.2.1.59), no gene assigned.
- H+ + NADH + trans-Dodec-2-enoyl-[acyl-carrier protein] => Dodecanoyl-ACP (n-C12:0ACP) + NAD+ in the cytosol. enoyl-[acyl-carrier-protein] reductase (NADH) (n-C12:0) (EC 1.3.1.9), no gene assigned.
- Dodecanoyl-ACP (n-C12:0ACP) + H+ + Malonyl-[acyl-carrier protein] => 3-Oxotetradecanoyl-[acyl-carrier protein] + acyl carrier protein + CO2 in the cytosol. 3-oxoacyl-[acyl-carrier-protein] synthase (n-C14:0) (EC 2.3.1.41), no gene assigned.
- 3-Oxotetradecanoyl-[acyl-carrier protein] + H+ + NADPH <=> (R)-3-Hydroxytetradecanoyl-[acyl-carrier protein] + NADP+ in the cytosol. 3-oxoacyl-[acyl-carrier-protein] reductase (n-C14:0) (EC 1.1.1.100), encoded by ERR2230077.contigs.RAST.CDS.1761 or ERR2230077.contigs.RAST.CDS.1711.
- (R)-3-Hydroxytetradecanoyl-[acyl-carrier protein] => H2O + trans-Tetradec-2-enoyl-[acyl-carrier protein] in the cytosol. 3-hydroxyacyl-[acyl-carrier-protein] dehydratase (n-C14:0) (EC 4.2.1.59), no gene assigned.
- H+ + NADH + trans-Tetradec-2-enoyl-[acyl-carrier protein] => Myristoyl-ACP (n-C14:0ACP) + NAD+ in the cytosol. enoyl-[acyl-carrier-protein] reductase (NADH) (n-C14:0) (EC 1.3.1.9), no gene assigned.
- H+ + Malonyl-[acyl-carrier protein] + Myristoyl-ACP (n-C14:0ACP) => 3-Oxohexadecanoyl-[acyl-carrier protein] + acyl carrier protein + CO2 in the cytosol. 3-oxoacyl-[acyl-carrier-protein] synthase (n-C16:0) (EC 2.3.1.41), no gene assigned.
- 3-Oxohexadecanoyl-[acyl-carrier protein] + H+ + NADPH <=> R-3-hydroxypalmitoyl-[acyl-carrier protein] + NADP+ in the cytosol. 3-oxoacyl-[acyl-carrier-protein] reductase (n-C16:0) (EC 1.1.1.100), encoded by ERR2230077.contigs.RAST.CDS.1711 or ERR2230077.contigs.RAST.CDS.1761.
- R-3-hydroxypalmitoyl-[acyl-carrier protein] => H2O + trans-Hexadec-2-enoyl-[acyl-carrier protein] in the cytosol. 3-hydroxyacyl-[acyl-carrier-protein] dehydratase (n-C16:0) (EC 4.2.1.59), no gene assigned.
- H+ + NADH + trans-Hexadec-2-enoyl-[acyl-carrier protein] => NAD+ + Palmitoyl-ACP (n-C16:0ACP) in the cytosol. enoyl-[acyl-carrier-protein] reductase (NADH) (n-C16:0) (EC 1.3.1.9), no gene assigned.
- H+ + Malonyl-[acyl-carrier protein] + Palmitoyl-ACP (n-C16:0ACP) => 3-Oxooctadecanoyl-[acyl-carrier protein] + acyl carrier protein + CO2 in the cytosol. 3-oxoacyl-[acyl-carrier-protein] synthase (n-C18:0) (EC 2.3.1.41), no gene assigned.
- 3-Oxooctadecanoyl-[acyl-carrier protein] + H+ + NADPH <=> (R)-3-Hydroxyoctadecanoyl-[acyl-carrier protein] + NADP+ in the cytosol. 3-oxoacyl-[acyl-carrier-protein] reductase (n-C18:0) (EC 1.1.1.100), encoded by ERR2230077.contigs.RAST.CDS.1711 or ERR2230077.contigs.RAST.CDS.1761.
- (R)-3-Hydroxyoctadecanoyl-[acyl-carrier protein] => H2O + trans-octadec-2-enoyl-[acyl-carrier protein] in the cytosol. 3-hydroxyacyl-[acyl-carrier-protein] dehydratase (n-C18:0) (EC 4.2.1.59), no gene assigned.
- H+ + NADH + trans-octadec-2-enoyl-[acyl-carrier protein] => NAD+ + Octadecanoyl-ACP (n-C18:0ACP) in the cytosol. enoyl-[acyl-carrier-protein] reductase (NADH) (n-C18:0) (EC 1.3.1.9), no gene assigned.

Genes: ERR2230077.contigs.RAST.CDS.1761, ERR2230077.contigs.RAST.CDS.1711, ERR2230077.contigs.RAST.CDS.1588, ERR2230077.contigs.RAST.CDS.362, ERR2230077.contigs.RAST.CDS.1593, ERR2230077.contigs.RAST.CDS.1535